Glycolate biosynthesis in Roseibium marinum

Class: Organic acid metabolism. Proteins placed by automatic annotation (unreviewed entries).

Sub-pathway: glycolate from 2-phosphoglycolate
Step 1 of 1: phosphoglycolate phosphatase (EC 3.1.3.18). Genes: CLV41_111119 (A0A2S3UMZ5)
  2-phosphoglycolate + H2O = glycolate + phosphate [RHEA:14369]
